One subsystem of EMBL GEMs Streptococcus henryi DSM 19005, a genome-scale metabolic model of Streptococcus henryi DSM 19005: 4 reactions and 5 genes.
The model file names no subsystems; reactions are grouped by the subsystem or pathway that their identifiers have in BiGG, VMH, KEGG or MetaCyc, so a group may be only a fragment of its pathway.

1. 6-phospho-beta-galactosidase
   H2O + Lactose-6-phosphate -> D-Glucose + D-Galactose 6-phosphate  (cytosol)
   Genes: WP_018164549.1

2. Galactose-6-phosphate isomerase
   D-Galactose 6-phosphate <-> D-Tagatose 6-phosphate  (cytosol)
   Genes: WP_018164544.1 and WP_018164545.1

3. Galactose 1 phosphate uridylyltransferase, EC 2.7.7.64
   Alpha-D-Galactose 1-phosphate + H+ + UTP <-> Diphosphate + UDPgalactose  (cytosol)
   Genes: WP_018164561.1

4. Raffinose galactohydrolase, EC 3.2.1.22
   H2O + Raffinose -> D-Galactose + Sucrose  (cytosol)
   Genes: WP_018165028.1

Subsystem: Galactose metabolism